EMBL GEMs Acinetobacter tandoii DSM 14970 CIP 107469, a genome-scale metabolic model of Acinetobacter tandoii DSM 14970 CIP 107469: subsystems with one or two reactions
The model file names no subsystems; reactions are grouped by the subsystem or pathway that their identifiers have in BiGG, VMH, KEGG or MetaCyc, so a group may be only a fragment of its pathway.

Benzoate degradation
1. 3-oxoadipyl-CoA thiolase (3OXCOAT), EC 2.3.1.174
   CoA + 3-Oxoadipyl-CoA → Acetyl-CoA + Succinyl-CoA  (cytosol)
   Genes: WP_016167090.1 or WP_016167745.1

Urea cycle and metabolism of amino groups
1. 4-Aminobutyraldehyde:NAD+ oxidoreductase (4ABUTD), EC 1.2.1.3
   4-Aminobutanal + H2O + NADP+ → 4-Aminobutanoate + 2 H+ + NADPH  (cytosol)
   Genes: WP_016167649.1

Lipids
1. Acetyl CoA C acyltransferase  dodecanoyl CoA (ACACT6r_1)
   Acetyl-CoA + Dodecanoyl CoA n C120CoA ⇌ 3-Oxotetradecanoyl-CoA + CoA  (cytosol)
2. Acyl CoA dehydrogenase  dodecanoyl CoA (ACOAD5_1)
   NAD+ + Dodecanoyl CoA n C120CoA ⇌ H+ + NADH + Trans Dodec 2 enoyl CoA  (cytosol)
   Genes: WP_016167475.1 or WP_016168583.1

Aminosugars metabolism
1. Phosphoacetylglucosamine mutase (ACGAMPM), EC 5.4.2.3
   N-Acetyl-D-glucosamine 6-phosphate ⇌ N-Acetyl-D-glucosamine 1-phosphate  (cytosol)

Pyruvate Met
1. Acylphosphatase (2) (ACYP_2), EC 3.6.1.7
   Acetyl phosphate + H2O → Acetate + H+ + Phosphate  (cytosol)
   Genes: WP_016166550.1

IMP Biosynthesis
1. Phosphoribosylaminoimidazole carboxylase (AIRCr), EC 4.1.1.21
   5-amino-1-(5-phospho-D-ribosyl)imidazole + CO2 ⇌ 5-amino-1-(5-phospho-D-ribosyl)imidazole-4-carboxylate + H+  (cytosol)
   Genes: WP_016168965.1 and purE

TCA cycle
1. Pyruvate dehydrogenase (dihydrolipoamide dehydrogenase) reversible (PDHcr), EC 1.8.1.4
   NAD+ + Dihydrolipoamide → H+ + NADH + Lipoamide  (cytosol)
   Genes: WP_016165823.1 or WP_016166258.1
2. Oxoglutarate dehydrogenase (lipoamide) (AKGDa), EC 1.2.4.2
   2-Oxoglutarate + H+ + Lipoamide ⇌ CO2 + S Succinyldihydrolipoamide  (cytosol)
   Genes: F4W09_RS05215

Redox Metabolism
1. Aldehyde dehydrogenase  formaldehyde  NAD (ALDD1), EC 1.2.1.46
   Formaldehyde + H2O + NAD+ → Formate + 2 H+ + NADH  (cytosol)
   Genes: WP_016167015.1 or WP_016168915.1

Purine metabolism
1. Allantoin transport in via proton symport (ALLTNt2r)
   Allantoin [extracellular space] + H+ [extracellular space] ⇌ Allantoin [cytosol] + H+ [cytosol]
2. Deoxyguanosine kinase (DGNSK), EC 2.7.1.113, 2.7.1.145, 2.7.1.74
   ATP + Deoxyguanosine → ADP + DGMP + H+  (cytosol)

beta-Alanine metabolism
1. B alanine pyruvate aminotransferase (APATr), EC 2.6.1.18
   Beta-Alanine + Pyruvate ⇌ L-Alanine + Malonate semialdehyde  (cytosol)

ARG transport
1. Arginine/ornithine antiporter (ARGORNt7)
   Ornithine [cytosol] + L-Arginine [extracellular space] ⇌ L-Arginine [cytosol] + Ornithine [extracellular space]
   Genes: WP_016167595.1

Glycine, serine and threonine metabolism
1. Betaine-aldehyde dehydrogenase (BETALDHx), EC 1.2.1.8
   Betaine aldehyde + H2O + NAD+ → Glycine betaine + 2 H+ + NADH  (cytosol)
   Genes: WP_016167015.1 or WP_016167562.1
2. SER AL (SER_AL), EC 4.3.1.19
   L-Serine → H+ + Pyruvate + Ammonia  (cytosol)
   Genes: ilvA

Alternate Carbon and Nitrogen source, Amines and Polyamines Metabolism
1. Betaine-aldehyde dehydrogenase (BETALDHy), EC 1.2.1.8
   Betaine aldehyde + H2O + NADP+ → Glycine betaine + 2 H+ + NADPH  (cytosol)
   Genes: WP_016167015.1 or WP_016167562.1
2. CHOLINE-SULFATASE-RXN (CHOLSH), EC 3.1.6.6
   H2O + Choline sulfate → Choline + H+ + Sulfate  (cytosol)

Aromatic Compounds Degradation, Toluene Pathway
1. Catechol 2 3 dioxygenase (CAT23DOX), EC 1.13.11.2
   O2 + Catechol → 2-Hydroxymuconate semialdehyde  (cytosol)
   Genes: WP_016166178.1
2. 2 hydroxymuconic semi aldehyde (HMSH), EC 3.7.1.9
   H2O + 2-Hydroxymuconate semialdehyde → Formate + 2 H+ + 2-Oxopent-4-enoate  (cytosol)
   Genes: F4W09_RS08420

Other Amino Acid Metabolism
1. Choline dehydrogenase (CHOLD), EC 1.1.1.1
   Choline + NAD+ → Betaine aldehyde + H+ + NADH  (cytosol)
   Genes: WP_016167561.1
2. D amino acid oxidase (DALAOX), EC 1.4.3.3
   D-Alanine + H2O + O2 → Hydrogen peroxide + Ammonium + Pyruvate  (cytosol)
   Genes: WP_016167248.1

Transport, ABC system
1. Choline sulfate ABC transporter (CHOLSabc)
   ATP [cytosol] + H2O [cytosol] + Choline sulfate [periplasm] → ADP [cytosol] + H+ [cytosol] + Phosphate [cytosol] + Choline sulfate [cytosol]

Phenylacetyl-CoA pathway
1. 1,2-Dihydroxy-1,2-dihydrophenylacetyl-CoA Hydratase/Isomerase/Ketothiolase complex (DHPACCOAHIT)
   CoA + 2 H2O + 1,2-Dihydroxy-1,2-dihydrophenylacetyl-CoA → (3S)-3-Hydroxyadipyl-CoA + Acetyl-CoA + H+ + H2  (cytosol)
   Genes: WP_016167090.1 and paaG and WP_016167099.1

Riboflavin metabolism
1. GTP cyclohydrolase II (GTPCII)
   GTP + 3 H2O → Formate + 2 H+ + Diphosphate + 2 5 Diamino 6 hydroxy 4 5 phosphoribosylamino pyrimidine  (cytosol)
   Genes: WP_016165652.1 or ribA or ribA
2. Diaminohydroxyphosphoribosylaminopyrimidine deaminase (DHPPDA)
   H+ + H2O + 2 5 Diamino 6 hydroxy 4 5 phosphoribosylamino pyrimidine → 5-Amino-6-(5'-phosphoribosylamino)uracil + Ammonium  (cytosol)
   Genes: ribD

Valine, leucine and isoleucine degradation
1. 3-hydroxyacyl-CoA dehydratase (3-hydroxyisobutyryl-CoA) (mitochondria) (ECOAH12), EC 4.2.1.17
   H2O + 2-Methylprop-2-enoyl-CoA → (S)-3-Hydroxyisobutyryl-CoA  (cytosol)

Membrane bioenergetics
1. FMN reductase  NADPH dependent (FMNRy)
   FMN + H+ + NADPH → NADP+ + Flavin mononucleotide reduced  (cytosol)

Photosynthesis
1. Ferredoxin---NADP+ reductase (FNOR), EC 1.18.1.2
   H+ + NADP+ + 2 Reduced ferredoxin ⇌ NADPH + 2 Oxidized ferredoxin  (cytosol)
2. Mehler reaction (MEHLER), EC 1.6.3.2
   H+ + NADPH + 0.5 O2 → H2O + NADP+  (cytosol)
   Genes: F4W09_RS12555 or WP_026441195.1

Central Metabolism
1. Glycerol-3-phosphate dehydrogenase (FAD) (G3PD), EC 1.1.99.5
   FAD + Glycerol 3-phosphate → Dihydroxyacetone phosphate + FADH2  (cytosol)
   Genes: glpD
2. 3-oxoacid CoA-transferase (Succinyl-CoA: acetoacetate) (OCOAT1), EC 2.8.3.5
   Acetoacetate + Succinyl-CoA → Acetoacetyl-CoA + Succinate  (cytosol)
   Genes: WP_016167379.1 or (WP_016167379.1 and F4W09_RS04500)

Glycolysis
1. GADktpp, EC 1.1.99.3
   FAD [cytosol] + D-Gluconate [periplasm] ⇌ FADH2 [cytosol] + 2-Dehydro-D-gluconate [periplasm]

Galactose metabolism
1. Beta-glucuronidase (tryptophanyl) (GLCAASE3)
   H2O + Tryptophanyl-beta-D-glucuronide → D-Glucuronate + H+ + L-Tryptophan  (cytosol)
2. Glucuronosyltransferase (tryptophanyl) (GLCURT)
   L-Tryptophan + UDP-D-glucuronate ⇌ UDP + Tryptophanyl-beta-D-glucuronide  (cytosol)

Glycerolipid metabolism
1. D-Glyceraldehyde dehydrogenase (GLYALDDr), EC 1.2.1.3
   D-Glyceraldehyde + H2O + NAD+ → (R)-Glycerate + 2 H+ + NADH  (cytosol)
   Genes: WP_016167015.1 or WP_016167649.1

Calvin cycle/Pentose phosphate pathway
1. Glyoxalase I; Ni-dependent (GLYOX_1), EC 4.4.1.5
   (R)-S-Lactoylglutathione ⇌ Reduced glutathione + Methylglyoxal  (cytosol)
   Genes: gloA

Glutathione metabolism
1. Glutathione peridoxase (GTHPi), EC 1.11.1.9
   2 Reduced glutathione + Hydrogen peroxide → Oxidized glutathione + 2 H2O  (cytosol)
   Genes: F4W09_RS16650 or F4W09_RS03805
2. Glutathione hydralase (periplasmic) (GTHRDH_syn), EC 3.4.19, 3.4.19.13
   Reduced glutathione + H2O → Cys-Gly + L-Glutamate  (cytosol)

Putative Transporters
1. 3-hydroxycinnamic acid transport via proton symport, reversible (HCINNMt2r)
   3-hydroxycinnamic acid [extracellular space] + H+ [extracellular space] ⇌ 3-hydroxycinnamic acid [cytosol] + H+ [cytosol]
   Genes: mhpT
2. 3-(3-hydroxyphenyl)propionate transport via proton symport, reversible (HPPPNt2r)
   3-(3-hydroxy-phenyl)propionate [extracellular space] + H+ [extracellular space] ⇌ 3-(3-hydroxy-phenyl)propionate [cytosol] + H+ [cytosol]
   Genes: mhpT

Terpenoid backbone biosynthesis
1. Hydroxymethylglutaryl-CoA lyase (HMGL), EC 4.1.3.4
   Hydroxymethylglutaryl CoA → Acetoacetate + Acetyl-CoA  (cytosol)
   Genes: WP_016168035.1

Channel-type facilitator
1. Potassium transport out via proton antiport (Kt3r)
   Potassium [cytosol] + H+ [extracellular space] → H+ [cytosol] + Potassium [extracellular space]
   Genes: F4W09_RS08785 or F4W09_RS08790 or F4W09_RS08795 or F4W09_RS08810
2. Nitrite transport, extracellular (NARK)
   Nitrite [cytosol] → Nitrite [extracellular space]
   Genes: WP_016167498.1

Polyprenyl Metabolism
1. 2C-methyl-D-erythritol 2,4 cyclodiphosphate dehydratase (MECDPDH)
   2-C-methyl-D-erythritol 2,4-cyclodiphosphate + H+ → 1-hydroxy-2-methyl-2-(E)-butenyl 4-diphosphate + H2O  (cytosol)
   Genes: WP_016166208.1

Propanoate metabolism
1. (S)-Methylmalonate semialdehyde:NAD+ oxidoreductase (CoA-propanoylating) (MMTSAO), EC 1.2.1.27
   CoA + NAD+ + (S)-Methylmalonate semialdehyde → CO2 + NADH + Propanoyl-CoA  (cytosol)
   Genes: WP_016168774.1

Other
1. Ammomnium proton dissociation (NH3c)
   H+ + Ammonia ⇌ Ammonium  (cytosol)
   Genes: none (spontaneous)

Biomass and maintenance functions
1. Nucleoside-triphosphatase (ATP) (NTP1), EC 3.6.4.9
   ATP + H2O → ADP + H+ + Phosphate  (cytosol)
   Genes: WP_016166232.1 or WP_016167041.1 or dnaK
2. ATP maintenance requirement (ATPM), EC 3.6.1.15, 3.6.1.3, 3.6.1.5
   ATP + H2O → ADP + H+ + Phosphate  (cytosol)
   Genes: none (spontaneous)

Nitrite metabolism
1. NTRARz
   Nitrate + Reduced thioredoxin → H2O + Nitrite + Oxidized thioredoxin  (cytosol)
   Genes: ahpC

ORN transport
1. Ornithine transport via ABC system (ORNabc), EC 3.6.3.21
   ATP [cytosol] + H2O [cytosol] + Ornithine [extracellular space] → ADP [cytosol] + H+ [cytosol] + Ornithine [cytosol] + Phosphate [cytosol]
   Genes: WP_016168901.1 and WP_016168902.1 and WP_016168903.1 and WP_016168904.1

Amino Acid Metabolism
1. Ornithine transacetylase (ORNTAC), EC 2.3.1.35
   N2-Acetyl-L-ornithine + L-Glutamate ⇌ N-Acetyl-L-glutamate + Ornithine  (cytosol)
   Genes: WP_016167949.1 or WP_016168159.1
2. Phosphoserine:homoserine phosphotransferase (STPT1)
   L-Homoserine + O-Phospho-L-serine → O-Phospho-L-homoserine + L-Serine  (cytosol)
   Genes: WP_016167731.1

Aromatic Acid Breakdown
1. Phenylacetic acid transport via outer membrane porin (PACt1)
   Phenylacetic acid [extracellular space] ⇌ Phenylacetic acid [periplasm]
   Genes: WP_016167998.1

Gluconeogenesis
1. Pyruvate dehydrogenase (lipoamide) (PDHa), EC 1.2.4.1
   H+ + Pyruvate + Lipoamide → CO2 + S-Acetyldihydrolipoamide  (cytosol)
   Genes: aceE
2. Pyruvate dehydrogenase (dihydrolipoamide) reversible (PDHbr), EC 2.3.1.12
   CoA + S-Acetyldihydrolipoamide ⇌ Acetyl-CoA + Dihydrolipoamide  (cytosol)
   Genes: WP_016168834.1

Respiration
1. Polyphosphate kinase (PPK2r)
   ATP + Diphosphate → ADP + Inorganic triphosphate  (cytosol)
   Genes: WP_016166901.1 or pap
2. Polyphosphate kinase (PPKr)
   ATP + Phosphate → ADP + Diphosphate  (cytosol)
   Genes: pap

Vitamin B6 metabolism
1. Pyridoxine oxidase (PYDXNO), EC 1.4.3.5
   O2 + Pyridoxine → Hydrogen peroxide + Pyridoxal  (cytosol)
   Genes: WP_016168828.1

Pyridoxine Metabolism
1. Pyridoxal oxidase (PYDXO), EC 1.4.3.5
   2 Hydrogen peroxide + Pyridoxamine → 2 H2O + Ammonium + 0.5 O2 + Pyridoxal  (cytosol)
   Genes: WP_016168828.1

Oxidoreduction of electron transfer metabolites
1. Succinyl-coA reductase (NADPH) (SSCOARy), EC 1.2.1.76
   H+ + NADPH + Succinyl-CoA ⇌ CoA + NADP+ + Succinic semialdehyde  (cytosol)
   Genes: WP_016168785.1

Cofactor and Prosthetic Group Metabolism
1. Hydrogen peroxide reductase (thioredoxin) (THIORDXi), EC 1.11.1.16
   Hydrogen peroxide + Reduced thioredoxin → 2 H2O + Oxidized thioredoxin  (cytosol)
   Genes: F4W09_RS16650 or (WP_016166083.1 and trxA) or (WP_016166083.1 and WP_016166252.1) or (trxA and WP_016166863.1) or (WP_016166252.1 and WP_016166863.1)

Thiamine metabolism
1. Thiaminase (TMN), EC 3.5.99.2
   H2O + Thiamin → 4-Amino-5-hydroxymethyl-2-methylpyrimidine + 4-Methyl-5-(2-hydroxyethyl)-thiazole + H+  (cytosol)
   Genes: WP_016168792.1

Tryptophan metabolism
1. Tryptophan transaminase (TRPTA), EC 2.6.1.27
   2-Oxoglutarate + L-Tryptophan ⇌ L-Glutamate + Indolepyruvate  (cytosol)
   Genes: WP_016166068.1 or WP_016166182.1 or WP_016166479.1 or WP_016168066.1 or WP_016168916.1 or WP_026440932.1